Organism: Actinomadura latina. Proteins placed by automatic annotation (unreviewed entries).

Sub-pathway: XMP from IMP
Step 1 of 1: IMP dehydrogenase (EC 1.1.1.205). Genes: guaB (HGB48_19210, A0A846YZ76)
  IMP + NAD(+) + H2O = XMP + NADH + H(+) [RHEA:11708]

Pathway: XMP biosynthesis via de novo pathway (purine metabolism) in Actinomadura latina.
